Pathway: Nitrotoluene degradation - Aquitalea magnusonii
KEGG pathway amah00633
Organism: Aquitalea magnusonii (Prokaryotes > Bacteria > Betaproteobacteria > Aquitalea)
Derived from the reference map by orthology, which does not show that the pathway is active here.
Class: Metabolism > Xenobiotics biodegradation and metabolism

[Reactions]
Trinitrotoluene => 4-Hydroxylamino-2,6-dinitrotoluene. Trinitrotoluene + 2 NADPH + 2 H+ <=> 4-Hydroxylamino-2,6-dinitrotoluene + 2 NADP+ + H2O (R08014, EC 1.-.-.-). Catalysed by nitroreductase / dihydropteridine reductase: DLM_2947; N-ethylmaleimide reductase: DLM_0269, DLM_2983.
2,4-Diamino-6-nitrotoluene <=> 2,4-Diamino-6-hydroxylaminotoluene (R08034, EC 1.12.99.6). Catalysed by hydrogenase large subunit: DLM_2322; hydrogenase small subunit: DLM_2321; uptake hydrogenase small subunit: DLM_2347; uptake hydrogenase large subunit: DLM_2348.
Trinitrotoluene => 4-Hydroxylamino-2,6-dinitrotoluene. Trinitrotoluene + 2 NADH + 2 H+ <=> 4-Hydroxylamino-2,6-dinitrotoluene + 2 NAD+ + H2O (R08017, EC 1.-.-.-). Catalysed by nitroreductase / dihydropteridine reductase: DLM_2947; N-ethylmaleimide reductase: DLM_0269, DLM_2983.
Trinitrotoluene => 2-Hydroxylamino-4,6-dinitrotoluene. Trinitrotoluene + 2 NADH + 2 H+ <=> 2-Hydroxylamino-4,6-dinitrotoluene + 2 NAD+ + H2O (R08042, EC 1.-.-.-). Catalysed by nitroreductase / dihydropteridine reductase: DLM_2947; N-ethylmaleimide reductase: DLM_0269, DLM_2983.
